MapMan bin: Protein homeostasis > protein quality control > Hsp60 chaperone system > Hsp60-co-chaperone (Hsp20)
Species: Capsicum annuum
Database: MapMan bin assignment (PLAZA 5.0)
Identifier: 19.1.7.2
Parent bin: Protein homeostasis > protein quality control > Hsp60 chaperone system

Genes assigned to this bin (2):
- CAN.G1661.28
- CAN.G63.6
